A KEGG organism pathway
Organism: Hymenobacter sp. PAMC 26628 (Prokaryotes > Bacteria > Bacteroidota > Hymenobacter)
The steps and any description are KEGG's general ones. This genome's genes are matched to them by orthology.

Reactions:
- L-Tyrosine => L-Tyrosyl-tRNA(Tyr). ATP + L-Tyrosine + tRNA(Tyr) <=> AMP + Diphosphate + L-Tyrosyl-tRNA(Tyr) (R02918, EC 6.1.1.1). Catalysed by tyrosyl-tRNA synthetase: AXW84_09425.
- L-Alanine => L-Alanyl-tRNA. ATP + L-Alanine + tRNA(Ala) <=> AMP + Diphosphate + L-Alanyl-tRNA (R03038, EC 6.1.1.7). Catalysed by alanyl-tRNA synthetase: AXW84_09770.
- L-Arginine => L-Arginyl-tRNA(Arg). ATP + L-Arginine + tRNA(Arg) <=> AMP + Diphosphate + L-Arginyl-tRNA(Arg) (R03646, EC 6.1.1.19). Catalysed by arginyl-tRNA synthetase: AXW84_14850.
- L-Asparagine => L-Asparaginyl-tRNA(Asn). ATP + L-Asparagine + tRNA(Asn) <=> AMP + Diphosphate + L-Asparaginyl-tRNA(Asn) (R03648, EC 6.1.1.22). Catalysed by asparaginyl-tRNA synthetase: AXW84_21150.
- L-Asparaginyl-tRNA(Asn) => L-Aspartyl-tRNA(Asn). L-Asparaginyl-tRNA(Asn) + L-Glutamate + Orthophosphate + ADP <=> L-Aspartyl-tRNA(Asn) + L-Glutamine + ATP + H2O (R04212, EC 6.3.5.6). Catalysed by aspartyl-tRNA(Asn)/glutamyl-tRNA(Gln) amidotransferase subunit A: gatA (AXW84_18885); aspartyl-tRNA(Asn)/glutamyl-tRNA(Gln) amidotransferase subunit B: gatB (AXW84_09750); aspartyl-tRNA(Asn)/glutamyl-tRNA(Gln) amidotransferase subunit C: AXW84_16080.
- L-Cysteine => L-Cysteinyl-tRNA(Cys). ATP + L-Cysteine + tRNA(Cys) <=> AMP + Diphosphate + L-Cysteinyl-tRNA(Cys) (R03650, EC 6.1.1.16). Catalysed by cysteinyl-tRNA synthetase: AXW84_18785.
- Glutaminyl-tRNA => L-Glutamyl-tRNA(Gln). Glutaminyl-tRNA + L-Glutamate + Orthophosphate + ADP <=> L-Glutamyl-tRNA(Gln) + L-Glutamine + ATP + H2O (R03905, EC 6.3.5.7). Catalysed by aspartyl-tRNA(Asn)/glutamyl-tRNA(Gln) amidotransferase subunit A: gatA; aspartyl-tRNA(Asn)/glutamyl-tRNA(Gln) amidotransferase subunit B: gatB; aspartyl-tRNA(Asn)/glutamyl-tRNA(Gln) amidotransferase subunit C: AXW84_16080.
- Glycine => Glycyl-tRNA(Gly). ATP + Glycine + tRNA(Gly) <=> AMP + Diphosphate + Glycyl-tRNA(Gly) (R03654, EC 6.1.1.14). Catalysed by glycyl-tRNA synthetase: AXW84_21000.
- L-Histidine => L-Histidyl-tRNA(His). ATP + L-Histidine + tRNA(His) <=> AMP + Diphosphate + L-Histidyl-tRNA(His) (R03655, EC 6.1.1.21). Catalysed by histidyl-tRNA synthetase: AXW84_07925.
- L-Isoleucine => L-Isoleucyl-tRNA(Ile). ATP + L-Isoleucine + tRNA(Ile) <=> AMP + Diphosphate + L-Isoleucyl-tRNA(Ile) (R03656, EC 6.1.1.5). Catalysed by isoleucyl-tRNA synthetase: AXW84_21015.
- L-Leucine => L-Leucyl-tRNA. ATP + L-Leucine + tRNA(Leu) <=> AMP + Diphosphate + L-Leucyl-tRNA (R03657, EC 6.1.1.4). Catalysed by leucyl-tRNA synthetase: AXW84_07875.
- L-Lysine => L-Lysyl-tRNA. ATP + L-Lysine + tRNA(Lys) <=> AMP + Diphosphate + L-Lysyl-tRNA (R03658, EC 6.1.1.6). Catalysed by lysyl-tRNA synthetase, class II: AXW84_05075.
- L-Methionine => L-Methionyl-tRNA. ATP + L-Methionine + tRNA(Met) <=> AMP + Diphosphate + L-Methionyl-tRNA (R03659, EC 6.1.1.10). Catalysed by methionyl-tRNA synthetase: AXW84_03910.
- L-Methionyl-tRNA + 10-Formyltetrahydrofolate <=> Tetrahydrofolate + N-Formylmethionyl-tRNA (R03940, EC 2.1.2.9). Catalysed by methionyl-tRNA formyltransferase: AXW84_04500, AXW84_13565.
- L-Phenylalanine => L-Phenylalanyl-tRNA(Phe). ATP + L-Phenylalanine + tRNA(Phe) <=> AMP + Diphosphate + L-Phenylalanyl-tRNA(Phe) (R03660, EC 6.1.1.20). Catalysed by phenylalanyl-tRNA synthetase alpha chain: AXW84_01390; phenylalanyl-tRNA synthetase beta chain: AXW84_03580.
- L-Proline => L-Prolyl-tRNA(Pro). ATP + L-Proline + tRNA(Pro) <=> AMP + Diphosphate + L-Prolyl-tRNA(Pro) (R03661, EC 6.1.1.15). Catalysed by prolyl-tRNA synthetase: AXW84_20725.
- L-Serine => L-Seryl-tRNA(Ser). ATP + L-Serine + tRNA(Ser) <=> AMP + Diphosphate + L-Seryl-tRNA(Ser) (R03662, EC 6.1.1.11). Catalysed by seryl-tRNA synthetase: AXW84_16600.
- L-Threonine => L-Threonyl-tRNA(Thr). ATP + L-Threonine + tRNA(Thr) <=> AMP + Diphosphate + L-Threonyl-tRNA(Thr) (R03663, EC 6.1.1.3). Catalysed by threonyl-tRNA synthetase: AXW84_09535.
- L-Tryptophan => L-Tryptophanyl-tRNA(Trp). ATP + L-Tryptophan + tRNA(Trp) <=> AMP + Diphosphate + L-Tryptophanyl-tRNA(Trp) (R03664, EC 6.1.1.2). Catalysed by tryptophanyl-tRNA synthetase: AXW84_14785.
- L-Valine => L-Valyl-tRNA(Val). ATP + L-Valine + tRNA(Val) <=> AMP + Diphosphate + L-Valyl-tRNA(Val) (R03665, EC 6.1.1.9). Catalysed by valyl-tRNA synthetase: AXW84_08700.
- L-Aspartate => L-Aspartyl-tRNA(Asp). tRNA(Asp) + L-Aspartate + ATP <=> L-Aspartyl-tRNA(Asp) + Diphosphate + AMP (R05577, EC 6.1.1.12). Catalysed by aspartyl-tRNA synthetase: AXW84_02985.
- L-Glutamate => L-Glutamyl-tRNA(Glu). tRNA(Glu) + L-Glutamate + ATP <=> L-Glutamyl-tRNA(Glu) + Diphosphate + AMP (R05578, EC 6.1.1.17). Catalysed by glutamyl-tRNA synthetase: AXW84_03250, AXW84_21335.
- L-Serine => L-Seryl-tRNA(Sec). ATP + L-Serine + tRNA(Sec) <=> AMP + Diphosphate + L-Seryl-tRNA(Sec) (R08218, EC 6.1.1.11). Catalysed by seryl-tRNA synthetase: AXW84_16600.

Other genes on the map:
- AXW84_04360: tRNA-Ala [K14218]
- AXW84_06685: tRNA-Ala [K14218]
- AXW84_14945: tRNA-Ala [K14218]
- AXW84_01770: tRNA-Arg [K14219]
- AXW84_06530: tRNA-Arg [K14219]
- AXW84_08010: tRNA-Arg [K14219]
- AXW84_16860: tRNA-Arg [K14219]
- AXW84_00875: tRNA-Asn [K14220]
- AXW84_11135: tRNA-Asp [K14221]
- AXW84_15595: tRNA-Cys [K14222]
- AXW84_03945: tRNA-Gln [K14223]
- AXW84_12615: tRNA-Glu [K14224]
- AXW84_02350: tRNA-Gly [K14225]
- AXW84_18045: tRNA-Gly [K14225]
- AXW84_18375: tRNA-Gly [K14225]
- AXW84_02820: tRNA-His [K14226]
- AXW84_14950: tRNA-Ile [K14227]
- AXW84_02360: tRNA-Leu [K14228]
- AXW84_05475: tRNA-Leu [K14228]
- AXW84_06165: tRNA-Leu [K14228]
- AXW84_13265: tRNA-Leu [K14228]
- AXW84_14980: tRNA-Leu [K14228]
- AXW84_13495: tRNA-Lys [K14229]
- AXW84_09510: tRNA-Met [K14230]
- AXW84_22645: tRNA-Met [K14230]
- AXW84_19775: tRNA-Phe [K14231]
- AXW84_08005: tRNA-Pro [K14232]
- AXW84_20440: tRNA-Pro [K14232]
- AXW84_20445: tRNA-Pro [K14232]
- AXW84_05200: tRNA-Ser [K14233]
- AXW84_05205: tRNA-Ser [K14233]
- AXW84_07990: tRNA-Ser [K14233]
- AXW84_08120: tRNA-Ser [K14233]
- AXW84_09145: tRNA-Thr [K14234]
- AXW84_18040: tRNA-Thr [K14234]
- AXW84_19275: tRNA-Thr [K14234]
- AXW84_18030: tRNA-Trp [K14235]
- AXW84_18050: tRNA-Tyr [K14236]
- AXW84_02095: tRNA-Val [K14237]
- AXW84_20505: tRNA-Val [K14237]
- AXW84_20510: tRNA-Val [K14237]

Name of this pathway: Aminoacyl-tRNA biosynthesis - Hymenobacter sp. PAMC 26628
KEGG pathway hyz00970
Class: Genetic Information Processing > Translation
